Protein glycosylation in Nocardia puris

Class: Protein modification. Proteins placed by automatic annotation (unreviewed entries).

Other members. Genes: DFR74_103530 (A0A366DS21)
